Gut microbiome atlas model msp_0553, a genome-scale metabolic model of unclassified Christensenellaceae-Catabacteriaceae (metagenomic species pangenome msp_0553): subsystems with one or two reactions
The model file names no subsystems; reactions are grouped by the subsystem or pathway that their identifiers have in BiGG, VMH, KEGG or MetaCyc, so a group may be only a fragment of its pathway.

(aminomethyl)phosphonate degradation
- H2O + PPi → 2 Phosphate + 2 H+ in the cytosol. Pyrophosphate phosphohydrolase (EC 3.6.1.1), no gene assigned.

Nitrogen metabolism
- NADH + 2 H+ + Hydroxylamine → H2O + NAD + NH3 in the cytosol. Ammonia:(acceptor) oxidoreductase (EC 1.7.1.10, 1.7.99.1), no gene assigned.
- ADP + Carbamoylphosphate → ATP + H+ + Carbamate in the cytosol. ATP:carbamate phosphotransferase (EC 2.7.2.2), no gene assigned.

pyruvate fermentation to acetate and lactate I
- NAD + CoA + Pyruvate → NADH + CO2 + Acetyl-CoA in the cytosol. pyruvate:NAD+ 2-oxidoreductase (CoA-acetylating) (EC 1.2.4.1, 1.8.1.4, 2.3.1.12, 1.2.1.51), no gene assigned.

superoxide radicals degradation
- 2 O2- → O2 + H2O2 in the cytosol. Superoxide:superoxide oxidoreductase (EC 1.15.1.1), no gene assigned.

D-Alanine metabolism
- L-Alanine ⇌ D-Alanine in the cytosol. L-Alanine racemase (EC 5.1.1.1), no gene assigned.
- ATP + 2 D-Alanine → ADP + Phosphate + H+ + Ala-Ala in the cytosol. D-AlanineD-Alanine ligase (ADP-forming) (EC 6.3.2.4), no gene assigned.

Synthesis and degradation of ketone bodies
- HMG-CoA ⇌ Acetyl-CoA + Acetoacetate in the cytosol. (S)-3-Hydroxy-3-methylglutaryl-CoA acetoacetate-lyase (EC 4.1.3.4), no gene assigned.
- Succinyl-CoA + Acetoacetate ⇌ Succinate + Acetoacetyl-CoA in the cytosol. Succinyl-CoA:3-oxo-acid CoA-transferase (EC 2.8.3.5), no gene assigned.

S-methyl-5-thio-alpha-D-ribose 1-phosphate degradation II
- MTTL + O-Acetyl-L-homoserine → Acetate + L-Methionine + H+ in the cytosol. O-Acetyl-L-homoserine acetate-lyase (adding methanethiol) (EC 2.5.1.49, 4.2.99.10), no gene assigned.

sorbitol biosynthesis II
- D-Glucose + D-Fructose → Gluconolactone + Sorbitol in the cytosol. D-Glucose:D-fructose oxidoreductase (EC 1.1.99.28), no gene assigned.

beta-Alanine metabolism
- H2O + NAD + 3-Aminopropanal → NADH + 2 H+ + beta-Alanine in the cytosol. beta-Aminopropion aldehyde:NAD+ oxidoreductase (EC 1.2.1.3), no gene assigned.
- 3-Hydroxypropanoyl-CoA ⇌ H2O + Acrylyl-CoA in the cytosol. 3-Hydroxypropionyl-CoA hydro-lyase (EC 4.2.1.17), no gene assigned.

Carbon fixation in photosynthetic organisms
- D-fructose-6-phosphate + Glyceraldehyde3-phosphate ⇌ D-Xylulose5-phosphate + D-Erythrose4-phosphate in the cytosol. D-Fructose 6-phosphate:D-glyceraldehyde-3-phosphate glycolaldehyde (EC 2.2.1.1), no gene assigned.
- Sedoheptulose 1,7-bisphosphate ⇌ Glycerone-phosphate + D-Erythrose4-phosphate in the cytosol. Sedoheptulose 1,7-bisphosphate D-glyceraldehyde-3-phosphate-lyase (EC 4.1.2.13), no gene assigned.

succinoglycan biosynthesis
- UDP-galactose + Undecaprenylphosphate ⇌ UMP + alpha-D-Galactosyl-diphosphoundecaprenol in the cytosol. UDP galactose:undecaprenyl-phosphate galactose phosphotransferase (EC 2.7.8.6), no gene assigned.

D-arabinose degradation II
- D-Arabinose ⇌ D-Ribulose in the cytosol. D-Arabinose ketol-isomerase (EC 5.3.1.3), no gene assigned.

sedoheptulose bisphosphate bypass
- ATP + Sedoheptulose7-phosphate → ADP + Sedoheptulose 1,7-bisphosphate in the cytosol. ATP:Sedoheptulose 7-phosphate 1-phosphotransferase (EC 2.7.1.11), no gene assigned.

L-lysine biosynthesis I
- Pyruvate + L-Aspartate4-semialdehyde → 2 H2O + H+ + Dihydrodipicolinate in the cytosol. L-Aspartate-4-semialdehyde hydro-lyase (adding pyruvate and (EC 4.2.1.52), no gene assigned.

Cyanoamino acid metabolism
- H2O + (R)-Amygdalin → D-Glucose + (R)-Prunasin in the cytosol. amygdalin beta-glucosidase (EC 3.2.1.117), no gene assigned.
- H2O + (R)-Prunasin → D-Glucose + Mandelonitrile in the cytosol. (R)-Prunasin beta-D-glucohydrolase (EC 3.2.1.118), no gene assigned.

Aminobenzoate degradation
- H2O + 4-Nitrophenyl phosphate → Phosphate + H+ + PNP in the cytosol. 4-Nitrophenyl phosphate phosphohydrolase (EC 3.1.3.1, 3.1.3.2, 3.1.3.41), no gene assigned.

Fatty Acid Degradation
- (S)-3-Hydroxybutyryl-CoA ⇌ H2O + Crotonyl-CoA in the cytosol. (S)-3-Hydroxybutanoyl-CoA hydro-lyase (EC 4.2.1.17), no gene assigned.
- NAD + Reduced rubredoxin ⇌ NADH + H+ + Oxidized rubredoxin in the cytosol. Rubredoxin:NAD+ oxidoreductase (EC 1.18.1.1, 1.18.1.4), no gene assigned.

Penicillin and cephalosporin biosynthesis
- H2O + Cephalosporin C → Acetate + H+ + Deacetylcephalosporin C in the cytosol. Cephalosporin-C acetylhdrolase (EC 3.1.1.41), no gene assigned.
- H2O + Penam → H+ + Penicilloic acid in the cytosol. Penicillin hydrolase (EC 3.5.2.6), no gene assigned.

methylglyoxal degradation VI
- NADH + H+ + D-Lactaldehyde → NAD + (R)-1,2-Propanediol in the cytosol. (R)-Propane-1,2-diol:NAD+ oxidoreductase (EC 1.1.1.77), no gene assigned.

Lysine degradation
- H2O + NAD + 4-Trimethylammoniobutanal → NADH + 2 H+ + gamma-butyrobetaine in the cytosol. 4-Trimethylammoniobutanal:NAD+ 1-oxidoreductase (EC 1.2.1.3, 1.2.1.47), no gene assigned.
- Glycine + 4-Trimethylammoniobutanal ⇌ 3-Hydroxy-N6,N6,N6-trimethyl-L-lysine in the cytosol. 5,10-Methylenetetrahydrofolate:glycine hydroxymethyltransferase (EC 2.1.2.1, 4.1.2.-), no gene assigned.

superpathway of seleno-compound metabolism
- O-Acetyl-L-serine + Selenide ⇌ Acetate + H+ + Selenocysteine in the cytosol. O3-Acetyl-L-serine acetate-lyase (adding hydrogen sulfide) (EC 2.5.1.47), no gene assigned.

Caprolactam degradation
- H2O + 2-Oxepanone → H+ + 6-Hydroxyhexanoate in the cytosol. epsilon-Caprolactone lactonohydrolase (EC 3.1.1.17), no gene assigned.
- NADPH + H+ + 6-Oxohexanoate → NADP + 6-Hydroxyhexanoate in the cytosol. 6-Hydroxyhexanoate:NADP+ oxidoreductase (EC 1.1.1.2), no gene assigned.

D-Arginine and D-ornithine metabolism
- H2O + NADP + 2,4-Diaminopentanoate ⇌ NADPH + NH3 + H+ + 2-Amino-4-oxopentanoate in the cytosol. D-threo-2,4-diaminopentanoate:NADP+ oxidoreductase(phosphorylating) (EC 1.2.1.12, 1.4.1.12), no gene assigned.

enterobacterial common antigen biosynthesis
- 2-Oxoglutarate + dTDP-4-amino-4,6-dideoxy-D-galactose → L-Glutamate + dTDP-4-oxo-6-deoxy-D-glucose in the cytosol. dTDP-4-amino-4,6-dideoxy-D-galactose:2-oxoglutarate aminotransferase (EC 2.6.1.59, 2.6.1.33), no gene assigned.

lactose degradation II
- H2O + 3-Ketolactose → beta-D-Glucose + 3-Keto-beta-D-galactose in the cytosol. 3-Ketolactose galactohydrolase (EC 3.2.1.23), no gene assigned.

Phenylpropanoid biosynthesis
- H2O + beta-D-Glucosyl-2-coumarinate → D-Glucose + 2-Coumarinate in the cytosol. beta-D-Glucosyl-2-coumarinate glucohydrolase (EC 3.2.1.21), no gene assigned.

Chlorocyclohexane and chlorobenzene degradation
- H2O + Chloroacetic acid ⇌ H+ + Cl- + Glycolate in the cytosol. Chloroacetic acid halidohydrolase (EC 3.8.1.2, 3.8.1.3), no gene assigned.

unsaturated, even numbered fatty acid beta-oxidation
- H2O + Crotonyl-CoA ⇌ 3-Hydroxybutanoyl-CoA in the cytosol. rxn03874 (EC 4.2.1.17), no gene assigned.

Lipopolysaccharide biosynthesis
- Sedoheptulose7-phosphate ⇌ D-Glycero-D-manno-heptose7-phosphate in the cytosol. sedoheptulose 7-phosphate isomerase (EC 5.-.-.-), no gene assigned.

Biosynthesis of ansamycins
- ribose-5-phosphate + Aminofructose 6-phosphate → Sedoheptulose7-phosphate + Iminoerythrose 4-phosphate in the cytosol. sedoheptulose-7-phosphate:D-glyceraldehyde-3-phosphate (EC 2.2.1.1), no gene assigned.

Biosynthesis of vancomycin group antibiotics
- H+ + Pyridoxamine phosphate + dTDP 1-ester with (6R)-5,6-dihydro-4-hydroxy-6-methyl-5-oxo-2H-pyran ⇌ Pyridoxal phosphate + dTDP-3-amino-2,3,6-trideoxy-D-threo-hexopyranos-4-ulose in the cytosol. rxn04480, no gene assigned.

glycine betaine biosynthesis IV (from glycine)
- S-Adenosyl-L-methionine + Sarcosine → S-Adenosyl-homocysteine + H+ + Dimethylglycine in the cytosol. S-adenosyl-L-methionine:sarcosine N-methyltransferase (EC 2.1.1.156, 2.1.1.157), no gene assigned.
- S-Adenosyl-homocysteine + H+ + BET → S-Adenosyl-L-methionine + Dimethylglycine in the cytosol. S-adenosyl-L-methionine:N,N-dimethylglycine N-methyltransferase (EC 2.1.1.157), no gene assigned.

kojibiose degradation
- Phosphate + H+ + 2-alpha-D-Glucosyl-D-glucose ⇌ D-Glucose + beta-D-Glucose 1-phosphate in the cytosol. 2-alpha-D-glucosyl-D-glucose:phosphate beta-D-glucosyltransferase (EC 2.4.1.230), no gene assigned.

long-chain fatty acid activation
- ATP + CoA + H+ + Myristic acid → PPi + AMP + Myristoyl-CoA in the cytosol. fatty-acid--CoA ligase (tetradecanoate) (EC 6.2.1.3), no gene assigned.

N-Glycan biosynthesis
- GDP-mannose + Dolichyl phosphate ⇌ GDP + Dolichyl phosphate D-mannose in the cytosol. GDPmannose:dolichyl-phosphate O-beta-D-mannosyltransferase (EC 2.4.1.83), no gene assigned.

Ether lipid metabolism
- Acyl-CoA + 1-Alkyl-sn-glycero-3-phosphate → CoA + 2-Acyl-1-alkyl-sn-glycero-3-phosphate in the cytosol. Acetyl-CoA:1-alkyl-sn-glycero-3-phosphate 2-O-acetyltransferase (EC 2.3.1.51), no gene assigned.

Glycosphingolipid biosynthesis - ganglio series
- H2O + GM1 → Galactose + GM2 in the cytosol. D-Galactosyl-N-acetyl-D-galactosaminyl-(N-acetylneuraminyl)-D- (EC 3.2.1.23), no gene assigned.
- H2O + GM2 → N-Acetyl-D-chondrosamine + GM3 in the cytosol. N-Acetyl-D-galactosaminyl-(N-acetylneuraminyl)-D-galactosyl-D- (EC 3.2.1.52), no gene assigned.

UREA CYCLE
- 2 ATP + NH3 + H2CO3 → 2 ADP + Phosphate + H+ + Carbamoylphosphate in the cytosol. rxn07456 (EC 6.3.5.5), no gene assigned.

vancomycin resistance I
- H2O + Ala-Ala ⇌ 2 D-Alanine in the cytosol. D-Ala-D-Ala dipeptidase (EC 3.4.13.22, 3.4.17.14), no gene assigned.

Biosynthesis of unsaturated fatty acids
- NADPH + H+ + 3-Oxostearoyl-CoA → NADP + 3-Hydroxystearoyl-CoA in the cytosol. rxn07573 (EC 1.1.1.-), no gene assigned.

Geraniol degradation
- H2O + (2E)-5-Methylhexa-2,4-dienoyl-CoA → 3-Hydroxy-5-methylhex-4-enoyl-CoA in the cytosol. 3-hydroxy-5-methylhex-4-enoyl-CoA hydro-lyase (EC 4.2.1.17), no gene assigned.

superpathway of methylglyoxal degradation
- D-Lactate + Ubiquinone-8 → Pyruvate + Ubiquinol-8 in the cytosol. D-lactate dehydrogenase (EC 1.1.2.4), no gene assigned.

spermine and spermidine degradation I
- Acetyl-CoA + Spermidine → CoA + H+ + N1-Acetylspermidine in the cytosol. Spermidine acetyltransferase (EC 2.3.1.57), no gene assigned.

superpathway of phospholipid biosynthesis I (bacteria)
- Glycerol-3-phosphate + strcoa → CoA + 1-octadecanoyl-sn-glycerol 3-phosphate in the cytosol. stearoyl-glycerol-3-phosphate O-acyltransferase (EC 2.3.1.15), no gene assigned.

Flavone and flavonol biosynthesis
- H2O + Luteolin 7-O-[beta-D-glucuronosyl-(1->2)-beta-D-glucuronide]-4'-O-beta-D- glucuronide → Glucuronate + Luteolin 7-O-beta-D-diglucuronide in the cytosol. beta-D-glucuronoside glucuronosohydrolase (EC 3.2.1.31), no gene assigned.

1,5-anhydrofructose degradation
- NADPH + H+ + 1,5-Anhydro-D-fructose → NADP + 1,5-Anhydro-D-mannitol in the cytosol. 1,5-anhydro-D-mannitol:NADP+ oxidoreductase (EC 1.1.1.292), no gene assigned.

Retinol metabolism
- NADPH + H+ + Retinal → NADP + Retinol in the cytosol. retinol: NADP+ oxidoreductase (EC 1.1.1.-, 1.1.1.300), no gene assigned.
- NADP + 9-cis-Retinol ⇌ NADPH + H+ + 9-cis-Retinal in the cytosol. rxn11894 (EC 1.1.1.-), no gene assigned.

Drug metabolism - cytochrome P450
- H2O + Monoethylglycinexylidide ⇌ H+ + 2,6-DMA + N-Ethylglycine in the cytosol. Monoethylglycinexylidide amidohydrolase (EC 3.1.1.1), no gene assigned.

Phosphonate and phosphinate metabolism
- Acetyl-CoA + Demethylphosphinothricin ⇌ CoA + N-Adpt in the cytosol. acetyl-CoA:demethylphosphinothricin N-acetyltransferase (EC 2.3.1.-, 2.3.1.183), no gene assigned.

ATP biosynthesis
- ADP [cytosol] + Phosphate [cytosol] + 4 H+ [extracellularC] → H2O [cytosol] + ATP [cytosol] + 3 H+ [cytosol]. ATP synthase (four protons for one ATP) (periplasm) (EC 3.6.3.14, 7.1.2.2), no gene assigned.

L-leucine degradation I
- ADP + Phosphate + Isovaleryl-CoA → ATP + CoA + Isovaleric acid in the cytosol. 4-Methyl-2-oxopentanoate:NAD+ oxidoreductase (EC 1.2.1.25), no gene assigned.